Lipoteichoic acid biosynthesis in Pediococcus stilesii

Class: Cell wall biogenesis. Proteins placed by automatic annotation (unreviewed entries).

Member: D-alanine--[D-alanyl-carrier protein] ligase (EC 6.2.1.54). Genes: dltA (IV81_GL000300, A0A0R2KW16)
  holo-[D-alanyl-carrier protein] + D-alanine + ATP = D-alanyl-[D-alanyl-carrier protein] + AMP + diphosphate [RHEA:55132]
Other members. Genes: IV81_GL000303 (A0A0R2KW75), IV81_GL000301 (A0A0R2L2J4), dltC (IV81_GL000302, A0A0R2L4B8)
